A KEGG organism pathway
Organism: Brevibacillus agri (Prokaryotes > Bacteria > Bacilli > Brevibacillus)
Projected from a reference pathway through KEGG orthologs, so not all of it need apply to this organism.

Reactions:
  5-Aminopentanoate <=> 5-Oxopentanoate. 5-Aminopentanoate + 2-Oxoglutarate <=> 5-Oxopentanoate + L-Glutamate (R02274, EC 2.6.1.48). Catalysed by 4-aminobutyrate aminotransferase / (S)-3-amino-2-methylpropionate transaminase / 5-aminovalerate transaminase: gabT (BA6348_03625).
  5-Oxopentanoate <=> Glutarate. 5-Oxopentanoate + NAD+ + H2O <=> Glutarate + NADH + H+ (R02401, EC 1.2.1.20). Catalysed by succinate-semialdehyde dehydrogenase / glutarate-semialdehyde dehydrogenase: gabD (BA6348_06560), gabD (BA6348_21385).
  Crotonoyl-CoA => (S)-3-Hydroxybutanoyl-CoA. (S)-3-Hydroxybutanoyl-CoA <=> Crotonoyl-CoA + H2O (R03026, EC 4.2.1.17). Catalysed by enoyl-CoA hydratase: BA6348_06470.
  Acetoacetyl-CoA => Acetyl-CoA. 2 Acetyl-CoA <=> CoA + Acetoacetyl-CoA (R00238, EC 2.3.1.9). Catalysed by acetyl-CoA C-acetyltransferase: BA6348_04770, BA6348_04990, BA6348_06490, BA6348_18100, BA6348_20530.
  Enzyme N6-(dihydrolipoyl)lysine => Enzyme N6-(lipoyl)lysine. Enzyme N6-(dihydrolipoyl)lysine + NAD+ <=> Enzyme N6-(lipoyl)lysine + NADH + H+ (R07618, EC 1.8.1.4). Catalysed by dihydrolipoyl dehydrogenase: lpdA (BA6348_03505), lpdA (BA6348_13950), lpdA (BA6348_14975), lpdA (BA6348_17270).
  Cadaverine => 5-Aminopentanal. Cadaverine + 2-Oxoglutarate <=> 5-Aminopentanal + L-Glutamate (R12214, EC 2.6.1.82). Catalysed by putrescine aminotransferase: BA6348_08395.
  L-Lysine <=> (3S)-3,6-Diaminohexanoate (R00461, EC 5.4.3.2). Catalysed by lysine 2,3-aminomutase: ablA (BA6348_04760).
  Acetoacetate + Butanoyl-CoA => Acetoacetyl-CoA. Butanoyl-CoA + Acetoacetate <=> Butanoic acid + Acetoacetyl-CoA (R01365, EC 2.8.3.9). Catalysed by acetate CoA/acetoacetate CoA-transferase alpha subunit: BA6348_18125, BA6348_18625; acetate CoA/acetoacetate CoA-transferase beta subunit: BA6348_18120, BA6348_18620.
  D-Lysine <=> 6-Amino-2-oxohexanoate. D-Lysine + 2-Oxo acid <=> 6-Amino-2-oxohexanoate + D-Amino acid (R02851, EC 2.6.1.21). Catalysed by D-alanine transaminase: dat (BA6348_17580).
  4-Trimethylammoniobutanal => 4-Trimethylammoniobutanoate. 4-Trimethylammoniobutanal + NAD+ + H2O <=> 4-Trimethylammoniobutanoate + NADH + H+ (R03283, EC 1.2.1.3). Catalysed by aldehyde dehydrogenase (NAD+): BA6348_15460.

Compounds on the reference map, across all species:
Acetyl-CoA; 2-Oxoglutarate; Glycine; Succinate; L-Lysine; Thiamin diphosphate; Butanoyl-CoA; Acetoacetate; 2-Oxoadipate; Acetoacetyl-CoA; L-Pipecolate; 5-Aminopentanoate; N6-(L-1,3-Dicarboxypropyl)-L-lysine; (S)-2,3,4,5-Tetrahydropyridine-2-carboxylate; Carnitine; Glutarate; Glutaryl-CoA; D-Lysine; Crotonoyl-CoA; L-2-Aminoadipate; 5-Aminopentanamide; (R)-2-Hydroxyglutarate; (3S)-3,6-Diaminohexanoate; (S)-3-Hydroxybutanoyl-CoA; 4-Trimethylammoniobutanal; 4-Trimethylammoniobutanoate; (3S,5S)-3,5-Diaminohexanoate; Procollagen 5-hydroxy-L-lysine; (3S)-3-Hydroxy-N6,N6,N6-trimethyl-L-lysine; Cadaverine; Protein lysine; N6-Acetyl-L-lysine; 5-Acetamidopentanoate; (S)-2-Hydroxyglutarate; 6-Amino-2-oxohexanoate; 5-Oxopentanoate; 5-Phosphooxy-L-lysine; (S)-5-Amino-3-oxohexanoic acid; N6,N6,N6-Trimethyl-L-lysine; D-Lysopine; L-2-Aminoadipate 6-semialdehyde; Delta1-Piperideine-2-carboxylate; 5-(D-Galactosyloxy)-L-lysine-procollagen; (2R,5S)-2,5-Diaminohexanoate; L-3-Aminobutyryl-CoA; Protein N6-methyl-L-lysine; Protein N6,N6-dimethyl-L-lysine; Protein N6,N6,N6-trimethyl-L-lysine; 6-Acetamido-2-oxohexanoate; 2-Amino-5-oxohexanoate; [Dihydrolipoyllysine-residue succinyltransferase] S-glutaryldihydrolipoyllysine; 5-Aminopentanal; Enzyme N6-(lipoyl)lysine; Enzyme N6-(dihydrolipoyl)lysine; L-Hydroxylysine; 4-Carboxy-1-hydroxybutyryl-ThPP

The pathway described above: Lysine degradation - Brevibacillus agri
KEGG pathway bagr00310
Class: Metabolism > Amino acid metabolism

Related pathways:
  Citrate cycle (TCA cycle); Lysine biosynthesis; Biotin metabolism
